One subsystem of EMBL GEMs Pseudorhodobacter wandonensis KCTC 23672, a genome-scale metabolic model of Pseudorhodobacter wandonensis KCTC 23672: 12 reactions and 16 genes.
The model file names no subsystems; reactions are grouped by the subsystem or pathway that their identifiers have in BiGG, VMH, KEGG or MetaCyc, so a group may be only a fragment of its pathway.

1. Glycerol-3-phosphate dehydrogenase (ubiquinone-8)
   Glycerol 3-phosphate + Ubiquinone-8 → Dihydroxyacetone phosphate + Ubiquinol-8  (cytosol)
   Genes: WP_050523463.1

2. L-Lactate dehydrogenase (ubiquinone), EC 1.1.2.3
   L-Lactate + Ubiquinone-8 → Pyruvate + Ubiquinol-8  (cytosol)
   Genes: WP_050524176.1

3. L-Lactate dehydrogenase (menaquinone), EC 1.1.2.3
   L-Lactate + Menaquinone 8 → Menaquinol 8 + Pyruvate  (cytosol)
   Genes: WP_050524176.1

4. NADPH Quinone Reductase (Ubiquinone-8)
   H+ + Nicotinamide adenine dinucleotide phosphate - reduced + Ubiquinone-8 → Nicotinamide adenine dinucleotide phosphate + Ubiquinol-8  (cytosol)
   Genes: WP_050523380.1

5. NAD transhydrogenase, EC 1.6.1.3
   Nicotinamide adenine dinucleotide + Nicotinamide adenine dinucleotide phosphate - reduced → Nicotinamide adenine dinucleotide - reduced + Nicotinamide adenine dinucleotide phosphate  (cytosol)
   Genes: WP_050523689.1 and WP_050523690.1

6. Nitrite Reductase (NADH), EC 1.7.1.4
   5 H+ + 3 Nicotinamide adenine dinucleotide - reduced + Nitrite → 2 H2O + 3 Nicotinamide adenine dinucleotide + Ammonium  (cytosol)
   Genes: WP_050523112.1 and WP_050523173.1

7. QRr
   H+ + Nicotinamide adenine dinucleotide phosphate - reduced + Ubiquinone → Nicotinamide adenine dinucleotide phosphate + Ubiquinol  (cytosol)
   Genes: WP_050523986.1

8. NAD(P) transhydrogenase, EC 1.6.1.1
   Nicotinamide adenine dinucleotide - reduced [cytosol] + Nicotinamide adenine dinucleotide phosphate [cytosol] + 2 H+ [extracellular space] → 2 H+ [cytosol] + Nicotinamide adenine dinucleotide [cytosol] + Nicotinamide adenine dinucleotide phosphate - reduced [cytosol]
   Genes: WP_050523689.1 and WP_050523690.1

9. NAD(P) transhydrogenase (periplasm), EC 1.6.1.1
   Nicotinamide adenine dinucleotide - reduced [cytosol] + Nicotinamide adenine dinucleotide phosphate [cytosol] + 2 H+ [periplasm] → 2 H+ [cytosol] + Nicotinamide adenine dinucleotide [cytosol] + Nicotinamide adenine dinucleotide phosphate - reduced [cytosol]
   Genes: WP_050523689.1 and WP_050523690.1

10. Thioredoxin reductase (NADPH), EC 1.8.1.9
   H+ + Nicotinamide adenine dinucleotide phosphate - reduced + Oxidized thioredoxin → Nicotinamide adenine dinucleotide phosphate + Reduced thioredoxin  (cytosol)
   Genes: WP_050523341.1 or WP_050524777.1 or WP_050525032.1 or (WP_050521877.1 and WP_050525032.1) or (WP_050523341.1 and WP_050525032.1)

11. CYO1a
   2 H+ [cytosol] + 2 Ferricytochrome c [cytosol] + Ubiquinol [cytosol] → 2 H+ [extracellular space] + 2 Ferrocytochrome c C42H53FeN8O6S2 [cytosol] + Ubiquinone [cytosol]

12. CYO1b
   0.5 O2 + 2 Ferrocytochrome c C42H53FeN8O6S2 → H2O + 2 Ferricytochrome c  (cytosol)
   Genes: WP_050523245.1 and WP_050523246.1 and WP_050523285.1 and WP_050523485.1

Subsystem: Oxidative Phosphorylation